Organism: Marinilactibacillus piezotolerans. Proteins placed by automatic annotation (unreviewed entries).

Sub-pathway: L-valine from pyruvate
Step 4 of 4: branched-chain-amino-acid transaminase (EC 2.6.1.42). Genes: SAMN04488569_104414 (A0A1I4A6R8)
  L-isoleucine + 2-oxoglutarate = (S)-3-methyl-2-oxopentanoate + L-glutamate [RHEA:24801]
  L-leucine + 2-oxoglutarate = 4-methyl-2-oxopentanoate + L-glutamate [RHEA:18321]
  L-valine + 2-oxoglutarate = 3-methyl-2-oxobutanoate + L-glutamate [RHEA:24813]

Pathway: L-valine biosynthesis (amino-acid biosynthesis) in Marinilactibacillus piezotolerans.
